Nucleotide metabolism > pyrimidines > de novo biosynthesis > dihydroorotate dehydrogenase (PYRD)
Marchantia polymorpha, MapMan bin assignment (MapMan store resource 538)

Identifier: 6.2.1.4
Parent bin: Nucleotide metabolism > pyrimidines > de novo biosynthesis

Genes assigned to this bin (1):
- mapoly0020s0155
